Protein homeostasis > ubiquitin-proteasome system > ubiquitin-fold protein conjugation > ubiquitin conjugation (ubiquitylation) > ubiquitin-ligase E3 activities > U-Box E3 ligase activities > bifunctional co-chaperone and E3 ubiquitin ligase (CHIP)
Setaria viridis, MapMan bin assignment (PLAZA 5.0)

Identifier: 19.2.2.1.4.2.3
Parent bin: Protein homeostasis > ubiquitin-proteasome system > ubiquitin-fold protein conjugation > ubiquitin conjugation (ubiquitylation) > ubiquitin-ligase E3 activities > U-Box E3 ligase activities

Genes assigned to this bin (2):
- LOC117848566 (E3 ubiquitin-protein ligase CHIP)
- LOC117859736 (E3 ubiquitin-protein ligase CHIP)
